Glycine biosynthesis in Cupriavidus nantongensis

Class: Amino-acid biosynthesis. Proteins placed by automatic annotation (unreviewed entries).

Sub-pathway: glycine from L-serine
Step 1 of 1: glycine hydroxymethyltransferase (EC 2.1.2.1). Genes: glyA (A2G96_18005, A0A142JN21)
  (6R)-5,10-methylene-5,6,7,8-tetrahydrofolate + glycine + H2O = (6S)-5,6,7,8-tetrahydrofolate + L-serine [RHEA:15481]
